Organism: Brassica rapa
Source: MapMan bin assignment (PLAZA 5.0)

Genes assigned to this bin (3):
- BraA03t10036Z
- BraA04t16869Z
- BraA05t19983Z

MapMan bin: Protein homeostasis > ubiquitin-proteasome system > ubiquitin-fold protein conjugation > Cullin-based ubiquitylation complexes > SKP1-CUL1-FBX (SCF) E3 ubiquitin ligase complexes > F-BOX substrate adaptor activities > substrate adaptor (EDL)
Identifier: 19.2.2.8.1.4.2
Parent bin: Protein homeostasis > ubiquitin-proteasome system > ubiquitin-fold protein conjugation > Cullin-based ubiquitylation complexes > SKP1-CUL1-FBX (SCF) E3 ubiquitin ligase complexes > F-BOX substrate adaptor activities
